A KEGG organism pathway
Organism: Carnobacterium inhibens (Prokaryotes > Bacteria > Bacilli > Carnobacterium)
Derived from the reference map by orthology, which does not show that the pathway is active here.

## Reactions
* Acrylamide => Acrylic acid. Acrylic acid + Ammonia <=> Acrylamide + H2O (R05551, EC 3.5.1.4). Catalysed by amidase: Q783_06790.
* 3-Vinylcatechol => 2-Hydroxy-6-oxoocta-2,4,7-trienoate. 3-Vinylcatechol + Oxygen <=> 2-Hydroxy-6-oxoocta-2,4,7-trienoate (R05404, EC 1.13.11.2). Catalysed by catechol 2,3-dioxygenase: Q783_07855.
* 2-Phenylacetamide => Phenylacetic acid. 2-Phenylacetamide + H2O <=> Phenylacetic acid + Ammonia (R02540, EC 3.5.1.4). Catalysed by amidase: Q783_06790.

This pathway is Styrene degradation - Carnobacterium inhibens.
KEGG pathway caw00643
Class: Metabolism > Xenobiotics biodegradation and metabolism
